Organism: Schrenkiella parvula
Source: MapMan bin assignment (PLAZA 5.0)

Genes assigned to this bin (1):
- Sp1g30640

MapMan bin: Lipid metabolism > fatty acid biosynthesis > acetyl-CoA carboxylation > monomeric acetyl-CoA carboxylase
Identifier: 5.1.3.1
Parent bin: Lipid metabolism > fatty acid biosynthesis > acetyl-CoA carboxylation
